A KEGG organism pathway
Organism: Chamaea fasciata (wrentit) (Eukaryotes > Animals > Birds > Passeriformes)
The steps and any description are KEGG's general ones. This genome's genes are matched to them by orthology.
Only part of this genome's gene assignments is listed here.

Interactions and regulation (reference wiring, genes placed by orthology):
* The complex of EEA1 + RAB5A/RAB5B/RAB5C binds PIK3C3.
* The complex of DYNC1H1 group (DYNC1H1, DYNC2H1, DYNC1I2, DYNC1I1) + RAB7A/RAB7B + RILP binds TUBB6 group (TUBB6, TUBB1, TUBB4B, 136292105 [TUBB], 136292118 [TUBB]).

Genes:
* PIK3C3 (136288108): phosphatidylinositol 3-kinase [K00914; EC 2.7.1.137]
* PIKFYVE (136293255): 1-phosphatidylinositol-3-phosphate 5-kinase [K00921; EC 2.7.1.150]
* PIK3CA (136295174): phosphatidylinositol-4,5-bisphosphate 3-kinase catalytic subunit alpha/beta/delta [K00922; EC 2.7.1.153]
* PIK3CB (136295427): phosphatidylinositol-4,5-bisphosphate 3-kinase catalytic subunit alpha/beta/delta [K00922; EC 2.7.1.153]
* PIK3CD (136300494): phosphatidylinositol-4,5-bisphosphate 3-kinase catalytic subunit alpha/beta/delta [K00922; EC 2.7.1.153]
* CTSB (136287396): cathepsin B [K01363; EC 3.4.22.1]
* CTSL (136288490): cathepsin L [K01365; EC 3.4.22.15]
* 136303194: cathepsin S [K01368; EC 3.4.22.27]
* DNM3 (136294383): dynamin 1/3 [K01528; EC 3.6.5.5]
* DNM1 (136299380): dynamin 1/3 [K01528; EC 3.6.5.5]
* ATP6V1H (136288361): V-type H+-transporting ATPase subunit H [K02144]
* ATP6V1A (136284874): V-type H+-transporting ATPase subunit A [K02145; EC 7.1.2.2]
* 136303100: V-type H+-transporting ATPase subunit A [K02145; EC 7.1.2.2]
* ATP6V0D1 (136295816): V-type H+-transporting ATPase subunit d [K02146]
* ATP6V0D2 (136301685): V-type H+-transporting ATPase subunit d [K02146]
* ATP6V1B1 (136290815): V-type H+-transporting ATPase subunit B [K02147]
* ATP6V1B2 (136302722): V-type H+-transporting ATPase subunit B [K02147]
* ATP6V1C1 (136286271): V-type H+-transporting ATPase subunit C [K02148]
* ATP6V1C2 (136287316): V-type H+-transporting ATPase subunit C [K02148]
* ATP6V1D (136292492): V-type H+-transporting ATPase subunit D [K02149]
* ATP6V1E1 (136289955): V-type H+-transporting ATPase subunit E [K02150]
* ATP6V1G3 (136294916): V-type H+-transporting ATPase subunit G [K02152]
* ATP6V1G1 (136299405): V-type H+-transporting ATPase subunit G [K02152]
* ATP6V0E2 (136293939): V-type H+-transporting ATPase subunit e [K02153]
* ATP6V0E1 (136297425): V-type H+-transporting ATPase subunit e [K02153]
* ATP6V0A4 (136290274): V-type H+-transporting ATPase subunit a [K02154]
* TCIRG1 (136291937): V-type H+-transporting ATPase subunit a [K02154]
* ATP6V0A2 (136298831): V-type H+-transporting ATPase subunit a [K02154]
* ATP6V0A1 (136301995): V-type H+-transporting ATPase subunit a [K02154]
* ATP6V0C (136297927): V-type H+-transporting ATPase 16kDa proteolipid subunit [K02155]
* PIK3R1 (136288279): phosphoinositide-3-kinase regulatory subunit alpha/beta/delta [K02649]
* PIK3R3 (136294716): phosphoinositide-3-kinase regulatory subunit alpha/beta/delta [K02649]
* PIK3R2 (136302255): phosphoinositide-3-kinase regulatory subunit alpha/beta/delta [K02649]
* ATP6V0B (136294682): V-type H+-transporting ATPase 21kDa proteolipid subunit [K03661]
* C3 (136305235): complement component 3 [K03990]
* RAC1 (136298016): Ras-related C3 botulinum toxin substrate 1 [K04392]
* DCTN1 (136290818): dynactin 1 [K04648]
* CFTR (136289338): cystic fibrosis transmembrane conductance regulator [K05031; EC 5.6.1.6]
* 136291033: toll-like receptor 1 [K05398]
* 136304206: ATP-binding cassette, subfamily B (MDR/TAP), member 2 [K05653; EC 7.4.2.14]
* 136296923: actin beta/gamma 1 [K05692]
* ACTB (136298031): actin beta/gamma 1 [K05692]
* ACTG1 (136299000): actin beta/gamma 1 [K05692]
* ITGB1 (136298926): integrin beta 1 [K05719]
* SYK (136288464): spleen tyrosine kinase [K05855; EC 2.7.10.2]
* CD36 (136289229): CD36 antigen [K06259]
* ITGB2 (136293126): integrin beta 2 [K06464]
* ITGA2 (136288234): integrin alpha 2 [K06481]
* ITGAV (136293133): integrin alpha V [K06487]
* ITGB3 (136301813): integrin beta 3 [K06493]
* LAMP1 (136285492): lysosomal-associated membrane protein 1/2 [K06528]
* LAMP2 (136288611): lysosomal-associated membrane protein 1/2 [K06528]
* ITGB5 (136293473): integrin beta 5 [K06588]
* SEC61G (136294035): protein transport protein SEC61 subunit gamma and related proteins [K07342]
* TUBB6 (136289726): tubulin beta [K07375]
* 136292105: tubulin beta [K07375]
* 136292118: tubulin beta [K07375]
* TUBB1 (136298247): tubulin beta [K07375]
* TUBB4B (136299503): tubulin beta [K07375]
* RAC2 (136289851): Ras-related C3 botulinum toxin substrate 2 [K07860]
* RAB27A (136296849): Ras-related protein Rab-27A [K07885]
* RAB5A (136295943): Ras-related protein Rab-5A [K07887]
* RAB5B (136304993): Ras-related protein Rab-5B [K07888]
* RAB5C (136301891): Ras-related protein Rab-5C [K07889]
* RAB7A (136296279): Ras-related protein Rab-7A [K07897; EC 3.6.5.2]
* RAB7B (136301003): Ras-related protein Rab-7B [K07898]
* CYBA (136295718): cytochrome b-245, alpha polypeptide [K08009]
* NCF2 (136294476): neutrophil cytosolic factor 2 [K08010]
* CALR (136305690): calreticulin [K08057]
* PIK3R4 (136295172): phosphoinositide-3-kinase, regulatory subunit 4 [K08333; EC 2.7.11.1]
* BECN1 (136302046): beclin [K08334]
* ATG7 (136296192): ubiquitin-like modifier-activating enzyme ATG7 [K08337]
* ATG5 (136287092): autophagy-related protein 5 [K08339]
* GABARAPL1 (136289677): GABA(A) receptor-associated protein [K08341]
* GABARAPL2 (136296043): GABA(A) receptor-associated protein [K08341]
* GABARAP (136305656): GABA(A) receptor-associated protein [K08341]
* ATG4C (136294814): cysteine protease ATG4 [K08342; EC 3.4.22.-]
* ATG4B (136295490): cysteine protease ATG4 [K08342; EC 3.4.22.-]
* ATG4A (136300380): cysteine protease ATG4 [K08342; EC 3.4.22.-]
* ATG3 (136284814): ubiquitin-like-conjugating enzyme ATG3 [K08343]
* STX7 (136286973): syntaxin 7 [K08488]
* STX18 (136290960): syntaxin 18 [K08492]
* SNAP23 (136292429): synaptosomal-associated protein 23 [K08508]
* VAMP7 (136300345): vesicle-associated membrane protein 7 [K08515]
* SEC22B (136294366): vesicle transport protein SEC22 [K08517]
* SEC61B (136290337): protein transport protein SEC61 subunit beta [K09481]
* SFTPD (136294093): pulmonary surfactant-associated protein A [K10067]
* 136299483: ficolin [K10104]
* 136291238: toll-like receptor 2 type-2 [K10159]
* 136291239: toll-like receptor 2 type-1 [K10159]
* DYNC1H1 (136292722): dynein cytoplasmic 1 heavy chain [K10413]
* DYNC2H1 (136285077): dynein cytoplasmic 2 heavy chain [K10414]
* DYNC1I2 (136293315): dynein cytoplasmic 1 intermediate chain [K10415]
* DYNC1I1 (136297314): dynein cytoplasmic 1 intermediate chain [K10415]
* DYNC2LI1 (136286677): dynein cytoplasmic 2 light intermediate chain [K10417]
* 136298850: dynein light chain LC8-type [K10418]
* DYNLL2 (136299898): dynein light chain LC8-type [K10418]
* DYNLRB1 (136298400): dynein light chain roadblock-type [K10419]
* DYNLT3 (136285614): dynein light chain Tctex-type 1/3 [K10420]
* DYNLT1 (136287720): dynein light chain Tctex-type 1/3 [K10420]
* DCTN2 (136303814): dynactin 2 [K10424]
* DCTN3 (136288136): dynactin 3 [K10425]
* DCTN4 (136297139): dynactin 4 [K10426]
* DCTN5 (136298077): dynactin 5 [K10427]
* DCTN6 (136290420): dynactin 6 [K10428]
* MAP1LC3B (136295976): microtubule-associated protein 1 light chain [K10435]
* MAP1LC3A (136298351): microtubule-associated protein 1 light chain [K10435]
* SEC61A2 (136289193): protein transport protein SEC61 subunit alpha [K10956]
* SEC61A1 (136296312): protein transport protein SEC61 subunit alpha [K10956]
* ANPEP (136296812): aminopeptidase N [K11140; EC 3.4.11.2]
* HGS (136299215): hepatocyte growth factor-regulated tyrosine kinase substrate [K12182]
* EEA1 (136289495): early endosome antigen 1 [K12478]
* NOS1 (136298568): nitric-oxide synthase, brain [K13240; EC 1.14.13.39]
* VAMP2 (136295428): vesicle-associated membrane protein 2 [K13504]
* STX12 (136301555): syntaxin 12/13 [K13813]
* RILP (136300043): Rab-interacting lysosomal protein [K13883]
* MARCO (136293497): macrophage receptor with collagenous structure [K13884]
* SCARB1 (136298701): scavenger receptor class B, member 1 [K13885]
* ACTR1A (136293888): centractin [K16575]
* ACTR10 (136292823): actin-related protein 10 [K16576]
* THBS1 (136292501): thrombospondin 1 [K16857]
* ATG16L1 (136295500): autophagy-related protein 16-1 [K17890]
* RUBCN (136295099): run domain Beclin-1 interacting and cysteine-rich containing protein [K19330]
* RABGEF1 (136300047): Rab5 GDP/GTP exchange factor [K20131]
* OSBPL1A (136288923): oxysterol-binding protein-related protein 1/2 [K20174]
* OSBPL2 (136298186): oxysterol-binding protein-related protein 1/2 [K20174]
* VPS11 (136300785): vacuolar protein sorting-associated protein 11 [K20179]
* VPS16 (136290821): vacuolar protein sorting-associated protein 16 [K20180]
* VPS18 (136292392): vacuolar protein sorting-associated protein 18 [K20181]
* VPS33A (136298681): vacuolar protein sorting-associated protein 33A [K20182]
* VPS39 (136292422): Vam6/Vps39-like protein vacuolar protein sorting-associated protein 39 [K20183]
* VPS41 (136293948): vacuolar protein sorting-associated protein 41 [K20184]
* MON1A (136296558): vacuolar fusion protein MON1 [K20195]
* UVRAG (136305459): UV radiation resistance-associated gene protein [K21249]
* CYBB (136285612): NADPH oxidase 2 [K21421; EC 1.-.-.-]
* HVCN1 (136298643): voltage-gated hydrogen channel 1 [K22644]
* DNM2 (136304045): dynamin 2 [K23484; EC 3.6.5.5]
* CCZ1 (136297669): vacuolar fusion protein CCZ1, animal type [K27045]
* GAPVD1 (136299507): GTPase-activating protein and VPS9 domain-containing protein 1 [K27566]

This pathway is Phagosome - Chamaea fasciata (wrentit).
KEGG pathway cfai04145
Class: Cellular Processes > Transport and catabolism

Phagocytosis is the process of taking in relatively large particles by a cell, and is a central mechanism in the tissue remodeling, inflammation, and defense against infectious agents. A phagosome is formed when the specific receptors on the phagocyte surface recognize ligands on the particle surface. After formation, nascent phagosomes progressively acquire digestive characteristics. This maturation of phagosomes involves regulated interaction with the other membrane organelles, including recycling endosomes, late endosomes and lysosomes. The fusion of phagosomes and lysosomes releases toxic products that kill most bacteria and degrade them into fragments. However, some bacteria have strategies to escape the bactericidal mechanisms associated with phagocytosis and survive within host phagocytes.
